Target: Selenop
Organism: Mus musculus (translated from human by orthology)
Identifier: P70274
Protein name: Selenoprotein P

Regulation collected from pathway and interaction resources:
Foxo1 (Forkhead box protein O1) acts on Selenop [SPIKE; PMID 17986386]
Hnf4a (Hepatocyte nuclear factor 4-alpha) acts on Selenop [SPIKE; PMID 18163890]
Foxo1 (Forkhead box protein O1) induces transcription of Selenop [ExTRI, NTNU.Curated, TFe, DoRothEA confidence A; PMID 17986386, 18972406, 21185807, 24257750]
Smad3 (SMAD family member 3) represses transcription of Selenop [ExTRI, NTNU.Curated, TFactS, DoRothEA confidence D; PMID 11568450, 11733012]
Smad4 (SMAD family member 4) represses transcription of Selenop [NTNU.Curated, TFactS, DoRothEA confidence D; PMID 11568450, 11733012]
Foxo3 (Forkhead box protein O3) induces transcription of Selenop [ExTRI, NTNU.Curated; PMID 24257750]
Hnf4a (Hepatocyte nuclear factor 4-alpha) induces transcription of Selenop [ENCODE-proximal, ExTRI, HOCOMOCO, NTNU.Curated, PAZAR, ReMap, TFe, DoRothEA confidence A; PMID 18972406]
Nr3c1 (Glucocorticoid receptor) represses transcription of Selenop [ExTRI, NTNU.Curated; PMID 19513589]
Sp1 induces transcription of Selenop [ExTRI, NTNU.Curated; PMID 9361018]